Organism: Microbacterium laevaniformans. Proteins placed by automatic annotation (unreviewed entries).

Sub-pathway: D-ribose 5-phosphate from beta-D-ribopyranose
Step 2 of 2: ribokinase (EC 2.7.1.15). Genes: rbsK (Mlaev_02006, A0A150HEI8)
  D-ribose + ATP = D-ribose 5-phosphate + ADP + H(+) [RHEA:13697]

Pathway: D-ribose degradation (carbohydrate metabolism) in Microbacterium laevaniformans.
